Pathway: Taurine and hypotaurine metabolism - Aeromonas dhakensis
KEGG pathway adh00430
Organism: Aeromonas dhakensis (Prokaryotes > Bacteria > other Gammaproteobacteria > Aeromonas)
Genes are placed on KEGG's reference pathway by orthology. The organism may not use every step.
Class: Metabolism > Metabolism of other amino acids

## Phosphate acetyltransferase-acetate kinase pathway, acetyl-CoA => acetate (module M00579, complete in this genome)
Step 1: Acetyl-CoA <=> Acetyl phosphate. Acetyl-CoA + Orthophosphate <=> CoA + Acetyl phosphate (R00230, EC 2.3.1.8). Catalysed by phosphate acetyltransferase: CK627_21765.
Step 2: Acetyl phosphate <=> Acetate. ATP + Acetate <=> ADP + Acetyl phosphate (R00315, EC 2.7.2.1). Catalysed by acetate kinase: CK627_21760, CK627_22360.

## Further reactions
  L-Cysteate => Taurine. L-Cysteate <=> Taurine + CO2 (R01682, EC 4.1.1.15). Catalysed by glutamate decarboxylase: CK627_21915.
  L-Glutamate => 2-Oxoglutarate. L-Glutamate + NAD+ + H2O <=> 2-Oxoglutarate + Ammonia + NADH + H+ (R00243, EC 1.4.1.2). Catalysed by glutamate dehydrogenase: CK627_15315.
  Taurine => 5-L-Glutamyl-taurine. (5-L-Glutamyl)-peptide + Taurine <=> Peptide + 5-L-Glutamyl-taurine (R01687, EC 2.3.2.2). Catalysed by gamma-glutamyltranspeptidase / glutathione hydrolase: ggt (CK627_10540).
  Taurine => Aminoacetaldehyde + Sulfite. Taurine + 2-Oxoglutarate + Oxygen <=> Sulfite + Aminoacetaldehyde + Succinate + CO2 (R05320, EC 1.14.11.17). Catalysed by taurine dioxygenase: CK627_11105.
  L-Alanine <=> Pyruvate. L-Alanine + NAD+ + H2O <=> Pyruvate + Ammonia + NADH + H+ (R00396, EC 1.4.1.1). Catalysed by alanine dehydrogenase: ald (CK627_05020).
  3-Sulfino-L-alanine => Hypotaurine. 3-Sulfino-L-alanine <=> Hypotaurine + CO2 (R02466, EC 4.1.1.15). Catalysed by glutamate decarboxylase: CK627_21915.

## Modules complete in this genome
  Phosphate acetyltransferase-acetate kinase pathway, acetyl-CoA => acetate (M00579)
